# Riboflavin metabolism - Candidatus Sulfurimonas marisnigri
KEGG pathway smas00740
Organism: Candidatus Sulfurimonas marisnigri (Prokaryotes > Bacteria > Campylobacterota > Sulfurimonas)
The steps and any description are KEGG's general ones. This genome's genes are matched to them by orthology.
Class: Metabolism > Metabolism of cofactors and vitamins

Riboflavin biosynthesis, plants and bacteria, GTP => riboflavin/FMN/FAD (module M00125, partly present)
Step 1: GTP => 2,5-Diamino-6-(5-phospho-D-ribosylamino)pyrimidin-4(3H)-one. GTP + 4 H2O <=> Formate + 2,5-Diamino-6-(5-phospho-D-ribosylamino)pyrimidin-4(3H)-one + 2 Orthophosphate (R00425, EC 3.5.4.25). Catalysed by GTP cyclohydrolase II: ribA (HUE87_01695); 3,4-dihydroxy 2-butanone 4-phosphate synthase / GTP cyclohydrolase II: HUE87_07135.
Step 2: 2,5-Diamino-6-(5-phospho-D-ribosylamino)pyrimidin-4(3H)-one => 5-Amino-6-(5'-phosphoribosylamino)uracil. 2,5-Diamino-6-(5-phospho-D-ribosylamino)pyrimidin-4(3H)-one + H2O <=> 5-Amino-6-(5'-phosphoribosylamino)uracil + Ammonia (R03459, EC 3.5.4.26). Catalysed by diaminohydroxyphosphoribosylaminopyrimidine deaminase / 5-amino-6-(5-phosphoribosylamino)uracil reductase: ribD (HUE87_04125).
Step 3: 5-Amino-6-(5'-phosphoribosylamino)uracil => 5-Amino-6-(5'-phospho-D-ribitylamino)uracil. 5-Amino-6-(5'-phospho-D-ribitylamino)uracil + NADP+ <=> 5-Amino-6-(5'-phosphoribosylamino)uracil + NADPH + H+ (R03458, EC 1.1.1.193). Catalysed by diaminohydroxyphosphoribosylaminopyrimidine deaminase / 5-amino-6-(5-phosphoribosylamino)uracil reductase: ribD.
Step 4: 5-Amino-6-(5'-phospho-D-ribitylamino)uracil => 5-Amino-6-(1-D-ribitylamino)uracil. Reaction R07280. No gene is listed for this step.
Step 5: New starting compound: D-Ribulose 5-phosphate => L-3,4-Dihydroxybutan-2-one 4-phosphate. D-Ribulose 5-phosphate <=> L-3,4-Dihydroxybutan-2-one 4-phosphate + Formate (R07281, EC 4.1.99.12). Catalysed by 3,4-dihydroxy 2-butanone 4-phosphate synthase / GTP cyclohydrolase II: HUE87_07135.
Step 6: 5-Amino-6-(1-D-ribitylamino)uracil + L-3,4-Dihydroxybutan-2-one 4-phosphate => 6,7-Dimethyl-8-(D-ribityl)lumazine. 5-Amino-6-(1-D-ribitylamino)uracil + L-3,4-Dihydroxybutan-2-one 4-phosphate <=> 6,7-Dimethyl-8-(D-ribityl)lumazine + 2 H2O + Orthophosphate (R04457, EC 2.5.1.78). Catalysed by 6,7-dimethyl-8-ribityllumazine synthase: HUE87_01785.
Step 7: 6,7-Dimethyl-8-(D-ribityl)lumazine => Riboflavin. 2 6,7-Dimethyl-8-(D-ribityl)lumazine <=> Riboflavin + 5-Amino-6-(1-D-ribitylamino)uracil (R00066, EC 2.5.1.9). Catalysed by riboflavin synthase: HUE87_11465.
Step 8: Riboflavin => FMN. ATP + Riboflavin <=> ADP + FMN (R00549, EC 2.7.1.26). Catalysed by riboflavin kinase / FMN adenylyltransferase: HUE87_08345.
Step 9: FMN => FAD. ATP + FMN <=> Diphosphate + FAD (R00161, EC 2.7.7.2). Catalysed by riboflavin kinase / FMN adenylyltransferase: HUE87_08345.

Further reactions
Dimethylallyl phosphate + Reduced FMN => Prenylated FMNH2. Dimethylallyl phosphate + Reduced FMN <=> Prenylated FMNH2 + Orthophosphate (R11225, EC 2.5.1.129). Catalysed by flavin prenyltransferase: HUE87_06800.
